EMBL GEMs Helicobacter heilmannii: Nitrogen metabolism
Organism: Helicobacter heilmannii
3 reactions and 2 genes.
The model file names no subsystems; reactions are grouped by the subsystem or pathway that their identifiers have in BiGG, VMH, KEGG or MetaCyc, so a group may be only a fragment of its pathway.

1. Agmatine deaminase, EC 3.5.3.12
   Agmatine + H2O -> H+ + Ammonium + N-Carbamoylputrescine  (cytosol)
   Genes: AOG36_RS07150

2. N-carbamoylputrescine amidohydrolase
   2 H+ + 2 H2O + N-Carbamoylputrescine -> Bicarbonate + Ammonium + Putrescine  (cytosol)
   Genes: AOG36_RS02830

3. Nitrite Reductase (Ubiquinole-8, periplasm)
   3 Ubiquinol-8 [cytosol] + 2 H+ [periplasm] + Nitrite [periplasm] -> 3 Ubiquinone-8 [cytosol] + 2 H2O [periplasm] + Ammonium [periplasm]